Iron-sulfur cluster biosynthesis in Neisseria cinerea

Class: Cofactor biosynthesis. Proteins placed by automatic annotation (unreviewed entries).

Member: cysteine desulfurase (EC 2.8.1.7). Genes: iscS (I6G28_05690, A0A7T3ES12)
  (sulfur carrier)-H + L-cysteine = (sulfur carrier)-SH + L-alanine [RHEA:43892]
